AGORA2 Parabacteroides distasonis ERR2230165: Peptide metabolism
Organism: Parabacteroides distasonis ERR2230165
18 reactions and 5 genes.
Reactions are grouped by the subsystem they have in other AGORA2 strains.

1. Hydrolysis of L-alanyl-L-aspartate (ALAASP1c), EC 3.4.11.23
   L-alanyl-L-aspartate + Water <=> L-alanine + L-aspartate  (cytoplasm)
   Genes: ERR2230165.contigs.RAST.CDS.4014 or ERR2230165.contigs.RAST.CDS.4326 or ERR2230165.contigs.RAST.CDS.3820 or ERR2230165.contigs.RAST.CDS.2023 or ERR2230165.contigs.RAST.CDS.2330 or ERR2230165.contigs.RAST.CDS.2330

2. Hydrolysis of L-alanyl-L-glutamine (ALAGLN1c), EC 3.4.11.23
   L-alanyl-L-glutamine + Water <=> L-alanine + L-glutamine  (cytoplasm)
   Genes: ERR2230165.contigs.RAST.CDS.4014 or ERR2230165.contigs.RAST.CDS.4326 or ERR2230165.contigs.RAST.CDS.3820 or ERR2230165.contigs.RAST.CDS.2023 or ERR2230165.contigs.RAST.CDS.2330 or ERR2230165.contigs.RAST.CDS.2330

3. Hydrolysis of L-alanyl-L-glutamate (ALAGLU1c), EC 3.4.11.23
   L-alanyl-L-glutamate + Water <=> L-alanine + L-glutamate  (cytoplasm)
   Genes: ERR2230165.contigs.RAST.CDS.4014 or ERR2230165.contigs.RAST.CDS.4326 or ERR2230165.contigs.RAST.CDS.2023 or ERR2230165.contigs.RAST.CDS.3820 or ERR2230165.contigs.RAST.CDS.2330 or ERR2230165.contigs.RAST.CDS.2330

4. Hydrolysis of L-alanylglycine (ALAGLY1c), EC 3.4.11.23
   L-alanylglycine + Water <=> L-alanine + Glycine  (cytoplasm)
   Genes: ERR2230165.contigs.RAST.CDS.4014 or ERR2230165.contigs.RAST.CDS.4326 or ERR2230165.contigs.RAST.CDS.3820 or ERR2230165.contigs.RAST.CDS.2023 or ERR2230165.contigs.RAST.CDS.2330 or ERR2230165.contigs.RAST.CDS.2330

5. Hydrolysis of L-alanyl-L-histidine (ALAHIS1c), EC 3.4.11.23
   L-alanyl-L-histidine + Water <=> L-alanine + L-histidine  (cytoplasm)
   Genes: ERR2230165.contigs.RAST.CDS.4014 or ERR2230165.contigs.RAST.CDS.4326 or ERR2230165.contigs.RAST.CDS.3820 or ERR2230165.contigs.RAST.CDS.2023 or ERR2230165.contigs.RAST.CDS.2330 or ERR2230165.contigs.RAST.CDS.2330

6. Hydrolysis of L-alanyl-L-leucine (ALALEU1c), EC 3.4.11.23
   L-alanyl-L-leucine + Water <=> L-alanine + L-leucine  (cytoplasm)
   Genes: ERR2230165.contigs.RAST.CDS.4014 or ERR2230165.contigs.RAST.CDS.4326 or ERR2230165.contigs.RAST.CDS.2023 or ERR2230165.contigs.RAST.CDS.3820 or ERR2230165.contigs.RAST.CDS.2330 or ERR2230165.contigs.RAST.CDS.2330

7. Hydrolysis of L-alanyl-L-threonine (ALATHR1c), EC 3.4.11.23
   L-alanyl-L-threonine + Water <=> L-alanine + L-threonine  (cytoplasm)
   Genes: ERR2230165.contigs.RAST.CDS.4014 or ERR2230165.contigs.RAST.CDS.4326 or ERR2230165.contigs.RAST.CDS.3820 or ERR2230165.contigs.RAST.CDS.2023 or ERR2230165.contigs.RAST.CDS.2330 or ERR2230165.contigs.RAST.CDS.2330

8. Hydrolysis of L-methionyl-L-alanine (METALA1c), EC 3.4.11.23
   Water + L-methionyl-L-alanine <=> L-alanine + L-methionine  (cytoplasm)
   Genes: ERR2230165.contigs.RAST.CDS.4014 or ERR2230165.contigs.RAST.CDS.4326 or ERR2230165.contigs.RAST.CDS.2023 or ERR2230165.contigs.RAST.CDS.3820 or ERR2230165.contigs.RAST.CDS.2330 or ERR2230165.contigs.RAST.CDS.2330

9. Hydrolysis of Glycyl-L-methionine (GLYMET1c), EC 3.4.11.23
   Glycyl-L-methionine + Water <=> Glycine + L-methionine  (cytoplasm)
   Genes: ERR2230165.contigs.RAST.CDS.4014 or ERR2230165.contigs.RAST.CDS.4326 or ERR2230165.contigs.RAST.CDS.2023 or ERR2230165.contigs.RAST.CDS.3820 or ERR2230165.contigs.RAST.CDS.2330 or ERR2230165.contigs.RAST.CDS.2330

10. Hydrolysis of Glycyl-L-asparagine (GLYASN1c), EC 3.4.11.23
   Glycyl-L-asparagine + Water <=> L-asparagine + Glycine  (cytoplasm)
   Genes: ERR2230165.contigs.RAST.CDS.4014 or ERR2230165.contigs.RAST.CDS.4326 or ERR2230165.contigs.RAST.CDS.3820 or ERR2230165.contigs.RAST.CDS.2023 or ERR2230165.contigs.RAST.CDS.2330 or ERR2230165.contigs.RAST.CDS.2330

11. Hydrolysis of Glycyl-L-aspartate (GLYASP1c), EC 3.4.11.23
   Glycyl-L-aspartate + Water <=> L-aspartate + Glycine  (cytoplasm)
   Genes: ERR2230165.contigs.RAST.CDS.4014 or ERR2230165.contigs.RAST.CDS.4326 or ERR2230165.contigs.RAST.CDS.2023 or ERR2230165.contigs.RAST.CDS.3820 or ERR2230165.contigs.RAST.CDS.2330 or ERR2230165.contigs.RAST.CDS.2330

12. Hydrolysis of Glycyl-L-glutamine (GLYGLN1c), EC 3.4.11.23
   Glycyl-L-glutamine + Water <=> L-glutamine + Glycine  (cytoplasm)
   Genes: ERR2230165.contigs.RAST.CDS.4014 or ERR2230165.contigs.RAST.CDS.4326 or ERR2230165.contigs.RAST.CDS.2023 or ERR2230165.contigs.RAST.CDS.3820 or ERR2230165.contigs.RAST.CDS.2330 or ERR2230165.contigs.RAST.CDS.2330

13. Hydrolysis of Glycyl-L-glutamate (GLYGLU1c), EC 3.4.11.23
   Glycyl-L-glutamate + Water <=> L-glutamate + Glycine  (cytoplasm)
   Genes: ERR2230165.contigs.RAST.CDS.4014 or ERR2230165.contigs.RAST.CDS.4326 or ERR2230165.contigs.RAST.CDS.3820 or ERR2230165.contigs.RAST.CDS.2023 or ERR2230165.contigs.RAST.CDS.2330 or ERR2230165.contigs.RAST.CDS.2330

14. Hydrolysis of Glycylleucine (GLYLEUHYDROc), EC 3.4.11.2
   Glycylleucine + Water <=> Glycine + L-leucine  (cytoplasm)
   Genes: ERR2230165.contigs.RAST.CDS.4014 or ERR2230165.contigs.RAST.CDS.4326 or ERR2230165.contigs.RAST.CDS.3820 or ERR2230165.contigs.RAST.CDS.2023 or ERR2230165.contigs.RAST.CDS.2330 or ERR2230165.contigs.RAST.CDS.2330

15. Hydrolysis of Glycylphenylalanine (GLYPHEHYc), EC 3.4.11.2
   Glycylphenylalanine + Water <=> Glycine + L-phenylalanine  (cytoplasm)
   Genes: ERR2230165.contigs.RAST.CDS.4014 or ERR2230165.contigs.RAST.CDS.4326 or ERR2230165.contigs.RAST.CDS.2023 or ERR2230165.contigs.RAST.CDS.3820 or ERR2230165.contigs.RAST.CDS.2330 or ERR2230165.contigs.RAST.CDS.2330

16. Hydrolysis of Prolylglycine (GLYPROPRO1c), EC 3.4.13.18
   Glycylproline + Water <=> Glycine + L-proline  (cytoplasm)
   Genes: ERR2230165.contigs.RAST.CDS.4014 or ERR2230165.contigs.RAST.CDS.4326 or ERR2230165.contigs.RAST.CDS.2023 or ERR2230165.contigs.RAST.CDS.3820 or ERR2230165.contigs.RAST.CDS.2330 or ERR2230165.contigs.RAST.CDS.2330

17. Hydrolysis of Glycyl-L-tyrosine (GLYTYR1c), EC 3.4.11.23
   Glycyl-L-tyrosine + Water <=> Glycine + L-tyrosine  (cytoplasm)
   Genes: ERR2230165.contigs.RAST.CDS.4014 or ERR2230165.contigs.RAST.CDS.4326 or ERR2230165.contigs.RAST.CDS.3820 or ERR2230165.contigs.RAST.CDS.2023 or ERR2230165.contigs.RAST.CDS.2330 or ERR2230165.contigs.RAST.CDS.2330

18. Gly-Cys aminopeptidase (AMPTASEGC)
   Gly-Cys + Water => L-cysteine + Glycine  (cytoplasm)
   Genes: ERR2230165.contigs.RAST.CDS.4014 or ERR2230165.contigs.RAST.CDS.4326 or ERR2230165.contigs.RAST.CDS.2023 or ERR2230165.contigs.RAST.CDS.3820 or ERR2230165.contigs.RAST.CDS.2330 or ERR2230165.contigs.RAST.CDS.2330

Genes: ERR2230165.contigs.RAST.CDS.4014, ERR2230165.contigs.RAST.CDS.4326, ERR2230165.contigs.RAST.CDS.3820, ERR2230165.contigs.RAST.CDS.2023, ERR2230165.contigs.RAST.CDS.2330